Organism: Cucumis sativus L.
Source: MapMan bin assignment (PLAZA 5.0)

Genes assigned to this bin (1):
- CsaV3_4G003770

MapMan bin: DNA damage response > nonhomologous end-joining (NHEJ) repair > Ku70-Ku80 helicase complex > component KU70
Identifier: 14.4.1.1
Parent bin: DNA damage response > nonhomologous end-joining (NHEJ) repair > Ku70-Ku80 helicase complex
